Sec pathway in Candidatus Phycorickettsia trachydisci

Genome GCF_003015145.1 (Alphaproteobacteria); 8 of 9 orthologous groups present.

- SecA, Preprotein translocase subunit SecA (COG0653): phytr_RS03285 (WP_106874464.1, 900 aa), phytr_RS05020 (WP_106874779.1, 2685 aa)
- SecB, Preprotein translocase subunit SecB (COG1952): phytr_RS00510 (WP_106873943.1, 158 aa)
- SecE, Preprotein translocase subunit SecE (COG0690): phytr_RS06105 (WP_106874979.1, 64 aa)
- SecG, Protein translocase subunit SecG (COG1314): phytr_RS01440 (WP_106874120.1, 95 aa)
- SecY, Preprotein translocase subunit SecY (COG0201): phytr_RS03835 (WP_106874564.1, 431 aa)
- Srp, Signal recognition particle GTPase Srp/Ffh (COG0541): phytr_RS01190 (WP_106874072.1, 452 aa)
- FtsY, Signal recognition particle GTPase FtsY (COG0552): phytr_RS01005 (WP_106874036.1, 300 aa)
- YidC, Membrane protein insertase Oxa1/YidC/SpoIIIJ (COG0706): phytr_RS01870 (WP_106874199.1, 553 aa)
Not found in this genome: Oxa1 (COG1422)
